(S)-3-hydroxy-3-methylglutaryl-CoA degradation in Rhinocladiella mackenziei CBS 650.93

Class: Metabolic intermediate metabolism. Proteins placed by automatic annotation (unreviewed entries).

Sub-pathway: acetoacetate from (S)-3-hydroxy-3-methylglutaryl-CoA
Step 1 of 1: hydroxymethylglutaryl-CoA lyase (EC 4.1.3.4). Genes: Z518_08023 (A0A0D2I8A8), Z518_05239 (A0A0D2IMJ7)
  (3S)-3-hydroxy-3-methylglutaryl-CoA = acetoacetate + acetyl-CoA [RHEA:24404]
